# Efferocytosis - Zygotorulaspora mrakii
KEGG pathway zmk04148
Organism: Zygotorulaspora mrakii (Eukaryotes > Fungi > Ascomycetes > Saccharomycetes)
Projected from a reference pathway through KEGG orthologs, so not all of it need apply to this organism.
Only part of this genome's gene assignments is listed here.
Class: Cellular Processes > Transport and catabolism

Interactions and regulation (reference wiring, genes placed by orthology)
- Key: -> activation, -| inhibition, => induced expression, =| repressed expression, --- binding, -+- dissociation, ..> indirect effect, -/- lost interaction, ... state change.
- HG535_0E02770 [DRS2] --- HG535_0F01870 [TMEM30]
- HG535_0E02770 [DRS2] ... Phosphatidylserine
- HG535_0H01230 [RAB5B] --- HG535_0H03400 [VPS3] group (HG535_0H03400 [VPS3], HG535_0E03760 [VPS8], HG535_0F01080 [VPS11], HG535_0C01420 [VPS16], HG535_0F04030 [VPS18], HG535_0B06500 [VPS33A])
- HG535_0C05030 [DUSP2S] -| HG535_0A08670 [ERK]/HG535_0E03220 [ERK]
- HG535_0C03910 [PQLC2]/HG535_0H03220 [PQLC2] ... L-Arginine
- HG535_0F01080 [VPS11] group (HG535_0F01080 [VPS11], HG535_0C01420 [VPS16], HG535_0F04030 [VPS18], HG535_0B06500 [VPS33A], HG535_0B06700 [VPS39], HG535_0B02900 [VPS41]) --- HG535_0G02910 [RAB7A]

Genes
- HG535_0B03660: uncharacterized protein [K00411; EC 7.1.1.8]
- HG535_0D02850: uncharacterized protein [K01052; EC 3.1.1.13]
- HG535_0A03960: uncharacterized protein [K01476; EC 3.5.3.1]
- HG535_0B06780: uncharacterized protein [K01581; EC 4.1.1.17]
- HG535_0A08670: uncharacterized protein [K04371; EC 2.7.11.24]
- HG535_0E03220: uncharacterized protein [K04371; EC 2.7.11.24]
- HG535_0G04040: uncharacterized protein [K04441; EC 2.7.11.24]
- HG535_0C05030: uncharacterized protein [K04459; EC 3.1.3.16, 3.1.3.48]
- HG535_0G02670: uncharacterized protein [K04718; EC 2.7.1.91]
- HG535_0H01230: uncharacterized protein [K07888]
- HG535_0G02910: uncharacterized protein [K07897; EC 3.6.5.2]
- HG535_0E02770: uncharacterized protein [K14802; EC 7.6.2.1]
- HG535_0H03400: uncharacterized protein [K20177]
- HG535_0E03760: uncharacterized protein [K20178]
- HG535_0F01080: uncharacterized protein [K20179]
- HG535_0C01420: uncharacterized protein [K20180]
- HG535_0F04030: uncharacterized protein [K20181]
- HG535_0B06500: uncharacterized protein [K20182]
- HG535_0B06700: uncharacterized protein [K20183]
- HG535_0B02900: uncharacterized protein [K20184]
- HG535_0C03910: uncharacterized protein [K23678]
- HG535_0H03220: uncharacterized protein [K23678]
- HG535_0F01870: uncharacterized protein [K26935]
